Pathway: O-Antigen nucleotide sugar biosynthesis - Streptomyces pratensis
KEGG pathway sfa00541
Organism: Streptomyces pratensis (Prokaryotes > Bacteria > Actinomycetota > Streptomyces)
Projected from a reference pathway through KEGG orthologs, so not all of it need apply to this organism.
Class: Metabolism > Glycan biosynthesis and metabolism

GDP-L-Fuc biosynthesis, GDP-Man => GDP-L-Fuc (module M01016, complete in this genome)
Step 1: GDP-mannose => GDP-4-dehydro-6-deoxy-D-mannose. GDP-mannose <=> GDP-4-dehydro-6-deoxy-D-mannose + H2O (R00888, EC 4.2.1.47). Catalysed by GDPmannose 4,6-dehydratase: Sfla_1354.
Step 2: GDP-4-dehydro-6-deoxy-D-mannose => GDP-L-fucose. GDP-L-fucose + NADP+ <=> GDP-4-dehydro-6-deoxy-D-mannose + NADPH + H+ (R05692, EC 1.1.1.271). Catalysed by GDP-L-fucose synthase: Sfla_1353.

Further reactions
- UDP-glucose => UDP-glucuronate. UDP-glucose + H2O + 2 NAD+ <=> UDP-glucuronate + 2 NADH + 2 H+ (R00286, EC 1.1.1.22). Catalysed by UDPglucose 6-dehydrogenase: Sfla_3850.
- N-Acetyl-D-mannosamine 6-phosphate <=> N-Acetylneuraminate 9-phosphate. N-Acetylneuraminate 9-phosphate + Orthophosphate <=> N-Acetyl-D-mannosamine 6-phosphate + Phosphoenolpyruvate + H2O (R04435, EC 2.5.1.56). Catalysed by N-acetylneuraminate synthase: Sfla_2375.
- UDP-N-acetyl-alpha-D-glucosamine => UDP-N-acetyl-2-amino-2-deoxy-D-glucuronate. UDP-N-acetyl-alpha-D-glucosamine + 2 NAD+ + H2O <=> UDP-N-acetyl-2-amino-2-deoxy-D-glucuronate + 2 NADH + 2 H+ (R00421, EC 1.1.1.136). Catalysed by UDP-N-acetyl-D-glucosamine dehydrogenase: Sfla_2452.
- UDP-2-acetamido-3-amino-2,3-dideoxy-alpha-D-glucuronate => UDP-2,3-diacetamido-2,3-dideoxy-alpha-D-glucuronate. Acetyl-CoA + UDP-2-acetamido-3-amino-2,3-dideoxy-alpha-D-glucuronate <=> CoA + UDP-2,3-diacetamido-2,3-dideoxy-alpha-D-glucuronate (R10100, EC 2.3.1.201). Catalysed by UDP-2-acetamido-3-amino-2,3-dideoxy-glucuronate N-acetyltransferase: Sfla_4290.
- N-Acetyl-D-mannosamine => N-Acetylneuraminate. N-Acetylneuraminate + Orthophosphate <=> N-Acetyl-D-mannosamine + Phosphoenolpyruvate + H2O (R01804, EC 2.5.1.56). Catalysed by N-acetylneuraminate synthase: Sfla_2375.
- UDP-N-acetyl-alpha-D-glucosamine <=> UDP-N-acetyl-D-mannosamine (R00420, EC 5.1.3.14). Catalysed by UDP-N-acetylglucosamine 2-epimerase (non-hydrolysing): Sfla_4288.
- D-Glucose 1-phosphate <=> UDP-glucose. UTP + D-Glucose 1-phosphate <=> Diphosphate + UDP-glucose (R00289, EC 2.7.7.9). Catalysed by UTP--glucose-1-phosphate uridylyltransferase: Sfla_3703.
- N-Acetyl-alpha-D-glucosamine 1-phosphate => UDP-N-acetyl-alpha-D-glucosamine. UTP + N-Acetyl-alpha-D-glucosamine 1-phosphate <=> Diphosphate + UDP-N-acetyl-alpha-D-glucosamine (R00416, EC 2.7.7.23). Catalysed by bifunctional UDP-N-acetylglucosamine pyrophosphorylase / glucosamine-1-phosphate N-acetyltransferase: Sfla_3775.

Other genes on the map
- Sfla_3542: NAD-dependent epimerase/dehydratase [K01784; EC 5.1.3.2]
- Sfla_3761: UDP-glucose 4-epimerase [K01784; EC 5.1.3.2]
- Sfla_4285: UDP-glucose 4-epimerase [K01784; EC 5.1.3.2]
- Sfla_0656: UDP-glucose 4-epimerase [K01784; EC 5.1.3.2]
- Sfla_3882: mannose-6-phosphate isomerase, class I [K01809; EC 5.3.1.8]
- Sfla_3879: phosphoglucomutase/phosphomannomutase alpha/beta/alpha domain II [K01840; EC 5.4.2.8]
- Sfla_2342: phosphoglucomutase/phosphomannomutase alpha/beta/alpha domain I [K01840; EC 5.4.2.8]

Modules complete in this genome
- GDP-L-Fuc biosynthesis, GDP-Man => GDP-L-Fuc (M01016)
